Organism: Populus trichocarpa
Source: MapMan bin assignment (PLAZA 5.0)

Genes assigned to this bin (2):
- LOC18100124 (uncharacterized LOC18100124)
- LOC18106260 (uncharacterized LOC18106260)

MapMan bin: RNA processing > pre-mRNA splicing > U2-type-intron-specific major spliceosome > U2 small nuclear ribonucleoprotein particle (snRNP) > splicing factor 3A complex > component SF3A2
Identifier: 16.2.1.2.3.2
Parent bin: RNA processing > pre-mRNA splicing > U2-type-intron-specific major spliceosome > U2 small nuclear ribonucleoprotein particle (snRNP) > splicing factor 3A complex
